# Ascorbate and aldarate metabolism - Streptomyces tubbatahanensis
KEGG pathway stub00053
Organism: Streptomyces tubbatahanensis (Prokaryotes > Bacteria > Actinomycetota > Streptomyces)
Derived from the reference map by orthology, which does not show that the pathway is active here.
Class: Metabolism > Carbohydrate metabolism

Reactions:
* UDP-glucose => UDP-glucuronate. UDP-glucose + H2O + 2 NAD+ <=> UDP-glucuronate + 2 NADH + 2 H+ (R00286, EC 1.1.1.22). Catalysed by UDPglucose 6-dehydrogenase: MMF93_13370.
* Ascorbate => L-Ascorbate 6-phosphate. Protein N(pi)-phospho-L-histidine + Ascorbate <=> Protein histidine + L-Ascorbate 6-phosphate (R07671, EC 2.7.1.194). Catalysed by ascorbate PTS system EIIA or EIIAB component: MMF93_29890; ascorbate PTS system EIIC component: MMF93_29895.
* L-Galactose => L-Galactono-1,4-lactone. L-Galactose + NAD+ <=> L-Galactono-1,4-lactone + NADH + H+ (R07675, EC 1.1.1.122). Catalysed by D-threo-aldose 1-dehydrogenase: MMF93_31305.
* D-Glucuronolactone <=> D-Glucarate. D-Glucuronolactone + NAD+ + 2 H2O <=> D-Glucarate + NADH + H+ (R02957, EC 1.2.1.3). Catalysed by aldehyde dehydrogenase (NAD+): MMF93_06640, MMF93_10115, MMF93_18480, MMF93_20855.
* D-Glucarate <=> 5-Dehydro-4-deoxy-D-glucarate. D-Glucarate <=> 5-Dehydro-4-deoxy-D-glucarate + H2O (R02752, EC 4.2.1.40). Catalysed by glucarate dehydratase: MMF93_31515, gudD (MMF93_00755).
* 5-Dehydro-4-deoxy-D-glucarate <=> 2,5-Dioxopentanoate. 5-Dehydro-4-deoxy-D-glucarate <=> 2,5-Dioxopentanoate + H2O + CO2 (R02279, EC 4.2.1.41). Catalysed by 5-dehydro-4-deoxyglucarate dehydratase: MMF93_31520, kdgD (MMF93_32865).
* 2,5-Dioxopentanoate <=> 2-Oxoglutarate. 2,5-Dioxopentanoate + NADP+ + H2O <=> 2-Oxoglutarate + NADPH + H+ (R00264, EC 1.2.1.26, 1.2.1.3). Catalysed by aldehyde dehydrogenase (NAD+): MMF93_06640, MMF93_10115, MMF93_18480, MMF93_20855; 2,5-dioxopentanoate dehydrogenase: MMF93_00760.
* 5-Dehydro-4-deoxy-D-glucarate <=> 2-Hydroxy-3-oxopropanoate + Pyruvate. 5-Dehydro-4-deoxy-D-glucarate <=> Pyruvate + 2-Hydroxy-3-oxopropanoate (R02754, EC 4.1.2.20). Catalysed by 2-dehydro-3-deoxyglucarate aldolase: MMF93_03010.
* 2-Hydroxy-3-oxopropanoate + Pyruvate <=> 2-Dehydro-3-deoxy-D-glucarate (R03277, EC 4.1.2.20). Catalysed by 2-dehydro-3-deoxyglucarate aldolase: MMF93_03010.
* D-Glucarate <=> 2-Dehydro-3-deoxy-D-glucarate. D-Glucarate <=> 2-Dehydro-3-deoxy-D-glucarate + H2O (R08056, EC 4.2.1.40). Catalysed by glucarate dehydratase: MMF93_31515, gudD.
* D-Galacturonate => D-Galactaro-1,5-lactone. D-Galacturonate + NAD+ <=> D-Galactaro-1,5-lactone + NADH + H+ (R10841, EC 1.1.1.203). Catalysed by uronate dehydrogenase: MMF93_31535.
* D-Galactarate <=> 5-Dehydro-4-deoxy-D-glucarate. D-Galactarate <=> 5-Dehydro-4-deoxy-D-glucarate + H2O (R05608, EC 4.2.1.42). Catalysed by L-talarate/galactarate dehydratase: MMF93_32870.
